A pathway in Canis familiaris.

Steps of the pathway (the order is not curated; it follows the arrows of the diagram):
1. SLN inhibits ATP2A1 (PMID 12032137, 12692302)
2. PLN inhibits ATP2A1 (PMID 12692302)
3. NFATC2IP binds NFATC2
4. NFATC2IP binds TRAF1
5. NFATC2IP binds TRAF2
6. NFATC2IP binds PRMT1
7. PRMT1 stimulates IL4
8. SPNS1 binds sphingolipids
9. sphingolipids -- transporter
10. CD19 binds CD81:IFITM1 (LOC475935):CR2:CD19/CD21 complex:CD19 complex (PMID 23210908)
11. CD19 binds CD82 (PMID 9804823)
12. CD19 binds VAV2 (PMID 11080163)
13. CD81:IFITM1 (LOC475935):CR2:CD19/CD21 complex:CD19 complex stimulates [B cell receptor signaling]
14. VAV2 binds GRB2 (PMID 11606575)
15. ATXN2L -- unknown function
16. ATXN2L binds MPL (PMID 11784712)
17. TUFM -- function suspected in mitochondria involved in disease syndromes, such as s ensorineural deafness, diabetes, and retinopathy (PMID 9545647)
18. SH2B1 binds GRB2 (PMID 9742218)
19. SH2B1 binds INSR (PMID 9742218)
20. SH2B1 binds JAK2 (PMID 9343427)
21. GRB2 stimulates [Insulin signaling]
22. INSR stimulates [Insulin signaling]
23. JAK2 stimulates [Growth hormone signaling]
24. RABEP2 binds RAB4A (PMID 29425100)
25. RABEP2 binds RABGEF1:RABEP2 complex
26. RABEP2 binds SDCCAG8 (PMID 27224062)
27. RAB4A binds KDR (PMID 29425100)
28. KDR binds [VEGF signaling] (PMID 29425100)
29. RABGEF1:RABEP2 complex binds RAB5A
30. SDCCAG8 stimulates [Hedgehog signaling] (PMID 27224062)
31. SDCCAG8 stimulates [Primary cilium development] (PMID 27224062)
32. ATP is converted to ADP [endoplasmic reticulum] (catalysed by ATP2A1; Rhea 18105)
33. Ca²⁺ leads to Ca²⁺ [endoplasmic reticulum] (catalysed by ATP2A1; Rhea 18105)
34. C3 binds CR2 (PMID 23210908)
35. translocation leads to translocation

Also drawn, without a connecting line: MIR4517; LAT; hsa-mir-4721; ATP2A1-AS1

Gene products (30): LAT, TRAF1, VAV2, CD81, CD82, KDR, NFATC2IP, SH2B1, CD19, LOC475935, RAB5A, PRMT1, PLN, GRB2, MPL, ATP2A1, JAK2, RABEP2, NFATC2, ATXN2L, C3, SDCCAG8, RAB4A, RABGEF1, TUFM, SPNS1, SLN, IL4, INSR, TRAF2

Small molecules: sphingolipids (CHEBI:26739), ATP (CHEBI:15422), ADP (CHEBI:16761), Ca²⁺ (CHEBI:29108)

Pathway name: 16p11.2 distal deletion syndrome
Canis familiaris pathway, WikiPathways WP4950
This pathway was inferred from Homo sapiens pathway WP4950.gpml (WP4950_r139952) with a 83.0% conversion rate.
Classified as: chromosome 16p11.2 deletion syndrome; genetic disease; disease pathway

16p11.2 distal deletion syndrome is a rare genetic disorder (copy number variation) caused by a deletion on chromosome 16 in the range 28.74-28.95-Mb. The breakpoints in this pathway are chr16:28,823,196-29,046,783	(GHCh37) from Kendall et al. 2017 https://doi.org/10.1016/j.biopsych.2016.08.014.

Linked pathways: B cell receptor signaling; Hedgehog signaling; Growth hormone signaling; Primary cilium development; VEGF signaling; Insulin signaling
Diagram labels: RNA gene; Cytosol; endoplasmatic or sarcoplasmatic reticulum
Notes on components:
- CD81: also known as TAPA-1 or Tspan-28
- IFITM1 (LOC475935): also known as CD225
- CR2: also known as CD21
References:
- Kofler N et al. (2018) The Rab-effector protein RABEP2 regulates endosomal trafficking to mediate vascular endothelial growth factor receptor-2 (VEGFR2)-dependent signaling. J Biol Chem. PMID 29425100
- Bourguignon LY et al. (2001) Hyaluronan promotes CD44v3-Vav2 interaction with Grb2-p185(HER2) and induces Rac1 and Ras signaling during ovarian tumor cell migration and growth. J Biol Chem. PMID 11606575
- Kotani K et al. (1998) SH2-Balpha is an insulin-receptor adapter protein and substrate that interacts with the activation loop of the insulin-receptor kinase. Biochem J. PMID 9742218
- Doody GM et al. (2000) Vav-2 controls NFAT-dependent transcription in B- but not T-lymphocytes. EMBO J. PMID 11080163
- Rui L et al. (1997) Identification of SH2-Bbeta as a substrate of the tyrosine kinase JAK2 involved in growth hormone signaling. Mol Cell Biol. PMID 9343427
- Wang K et al. (2012) CD19: a biomarker for B cell development, lymphoma diagnosis and therapy. Exp Hematol Oncol. PMID 23210908
- Horváth G et al. (1998) CD19 is linked to the integrin-associated tetraspans CD9, CD81, and CD82. J Biol Chem. PMID 9804823
- Asahi M et al. (2002) Sarcolipin inhibits polymerization of phospholamban to induce superinhibition of sarco(endo)plasmic reticulum Ca2+-ATPases (SERCAs). J Biol Chem. PMID 12032137
- Airik R et al. (2016) SDCCAG8 Interacts with RAB Effector Proteins RABEP2 and ERC1 and Is Required for Hedgehog Signaling. PLoS One. PMID 27224062
- Shah ZH et al. (1998) Chromosomal locations of three human nuclear genes (RPSM12, TUFM, and AFG3L1) specifying putative components of the mitochondrial gene expression apparatus. Genomics. PMID 9545647
- Meunier C et al. (2002) Cloning and characterization of a family of proteins associated with Mpl. J Biol Chem. PMID 11784712
- Asahi M et al. (2003) Sarcolipin regulates sarco(endo)plasmic reticulum Ca2+-ATPase (SERCA) by binding to transmembrane helices alone or in association with phospholamban. Proc Natl Acad Sci U S A. PMID 12692302